# Cellular respiration > oxidative phosphorylation > NADH dehydrogenase complex > non-core modules > carbonic anhydrase module

Organism: Cucumis sativus
Source: MapMan bin assignment (MapMan store resource 536)

Cellular respiration > oxidative phosphorylation > NADH dehydrogenase complex > non-core modules > carbonic anhydrase module > component CA (2):
csav3_4g005550, csav3_2g028880

Cellular respiration > oxidative phosphorylation > NADH dehydrogenase complex > non-core modules > carbonic anhydrase module > component CAL (3):
csav3_1g000460, csav3_2g028880, csav3_4g005550

Identifier: 2.4.1.4.10
Parent bin: Cellular respiration > oxidative phosphorylation > NADH dehydrogenase complex > non-core modules
Child terms with annotated genes: Cellular respiration > oxidative phosphorylation > NADH dehydrogenase complex > non-core modules > carbonic anhydrase module > component CA (2); Cellular respiration > oxidative phosphorylation > NADH dehydrogenase complex > non-core modules > carbonic anhydrase module > component CAL (3)
